Fatty acid biosynthesis in Microcebus murinus

Class: Lipid metabolism. Proteins placed by automatic annotation (unreviewed entries).

Member: very-long-chain 3-oxoacyl-CoA synthase (EC 2.3.1.199). Genes: ELOVL4 (A0A8B7GNB7), ELOVL7 (A0A8B7H441), ELOVL1 (A0A8B7H4R4)
  a very-long-chain acyl-CoA + malonyl-CoA + H(+) = a very-long-chain 3-oxoacyl-CoA + CO2 + CoA [RHEA:32727]
Member: very-long-chain 3-oxoacyl-CoA synthase (EC 2.3.1.199). Genes: ELOVL6 (A0A8B7GFX2)
  a very-long-chain acyl-CoA + malonyl-CoA + H(+) = a very-long-chain 3-oxoacyl-CoA + CO2 + CoA [RHEA:32727]
  hexadecanoyl-CoA + malonyl-CoA + H(+) = 3-oxooctadecanoyl-CoA + CO2 + CoA [RHEA:35315]
  (9Z,12Z,15Z)-octadecatrienoyl-CoA + malonyl-CoA + H(+) = (11Z,14Z,17Z)-3-oxoeicosatrienoyl-CoA + CO2 + CoA [RHEA:36523]
  (9Z)-octadecenoyl-CoA + malonyl-CoA + H(+) = 3-oxo-(11Z)-eicosenoyl-CoA + CO2 + CoA [RHEA:36511]
  (9Z,12Z)-octadecadienoyl-CoA + malonyl-CoA + H(+) = (11Z,14Z)-3-oxoicosa-11,14-dienoyl-CoA + CO2 + CoA [RHEA:36503]
  (9Z)-hexadecenoyl-CoA + malonyl-CoA + H(+) = 3-oxo-(11Z)-octadecenoyl-CoA + CO2 + CoA [RHEA:39675]
  tetradecanoyl-CoA + malonyl-CoA + H(+) = 3-oxohexadecanoyl-CoA + CO2 + CoA [RHEA:39167]
  dodecanoyl-CoA + malonyl-CoA + H(+) = 3-oxotetradecanoyl-CoA + CO2 + CoA [RHEA:60140]
Member: [acyl-carrier-protein] S-malonyltransferase (EC 2.3.1.39). Genes: MCAT (A0A8B7FVI6)
  holo-[ACP] + malonyl-CoA = malonyl-[ACP] + CoA [RHEA:41792]
Member: very-long-chain (3R)-3-hydroxyacyl-CoA dehydratase (EC 4.2.1.134). Genes: HACD3 (A0A8B7FYJ1), LOC105869754 (A0A8B7G5P7), HACD2 (A0A8B7HFU1), HACD4 (A0A8C5V6K6), HACD1 (A0A8C5W369)
  a very-long-chain (3R)-3-hydroxyacyl-CoA = a very-long-chain (2E)-enoyl-CoA + H2O [RHEA:45812]
  (3R)-hydroxyhexadecanoyl-CoA = (2E)-hexadecenoyl-CoA + H2O [RHEA:39159]
